D-Alanine Metabolism (SMP0379445)

Organism: Prevotella pallens ATCC 700821
Category: Metabolite Pathway / Metabolic
Propagated by homology from SMP0000791

Summary
L-Alanine is an essential component of both proteins and Peptidoglycan. Peptidoglycan also contain about three molecules of D-alanine for every L-alanine, comprising of only about 10% of the total alanine synthesized flowing into peptidoglycan. (More info can be found at L-alanine metabolism pathway: PW000788 or SMP0000810) In this pathway, D-amino acid dehydrogenase degrades D-alanine to form pyruvate, pyruvate then serving as a source of carbon for central metabolism. D-alanine can be formed by either biosynthetic alanine racemase or catabolic alanine racemase. D-alanine is required for forming cell wall peptidoglycan (murein). D-alanine is metabolized by ATP driven D-alanine ligase A and B resulting in D-alanyl-D-alanine. This product is incorporated into peptidoglycan biosynthesis.

Proteins
D-alanine--D-alanine ligase; Thiazole synthase; Pyruvate dehydrogenase

Genes in the diagram
ddlA, HMPREF9144_0756, thi4, HMPREF9144_1272

Compounds and other labels in the diagram
1,6-Anhydrous-N-Acetylmuramyl-tetrapeptide; 1,6-Anhydrous-N-Acetylmuramyl-tripeptide; Adenosine diphosphate; Adenosine triphosphate; Ammonium; an electron-transfer quinone; Aspartate; D-Alanine; D-Alanyl-D-alanine; electron-transfer quinol; L-Alanine;  L-Glutamate; Ornithine; Phosphate; Protein; Pyruvic acid; quinol; Quinone; Thiamine; Water